A KEGG organism pathway
Organism: Sediminibacterium planctonicum (Prokaryotes > Bacteria > Bacteroidota > Sediminibacterium)
Derived from the reference map by orthology, which does not show that the pathway is active here.

[Reactions]
3-Oxo-OPC8-CoA => OPC6-CoA. OPC6-CoA + Acetyl-CoA <=> CoA + 3-Oxo-OPC8-CoA (R07891, EC 2.3.1.16). Catalysed by acetyl-CoA acyltransferase: TEGAF0_15450.
3-Oxo-OPC6-CoA => OPC4-CoA. OPC4-CoA + Acetyl-CoA <=> CoA + 3-Oxo-OPC6-CoA (R07895, EC 2.3.1.16). Catalysed by acetyl-CoA acyltransferase: TEGAF0_15450.
3-Oxo-OPC4-CoA => (+)-7-Isojasmonic acid CoA. (+)-7-Isojasmonic acid CoA + Acetyl-CoA <=> CoA + 3-Oxo-OPC4-CoA (R07899, EC 2.3.1.16). Catalysed by acetyl-CoA acyltransferase: TEGAF0_15450.

Name of this pathway: alpha-Linolenic acid metabolism - Sediminibacterium planctonicum
KEGG pathway sedt00592
Class: Metabolism > Lipid metabolism
